Organism: Paracidovorax valerianellae. Proteins placed by automatic annotation (unreviewed entries).

Sub-pathway: AMP from IMP
Step 1 of 2: adenylosuccinate synthase (EC 6.3.4.4). Genes: purA (SAMN05192589_1086, A0A1G6WFD2)
  IMP + L-aspartate + GTP = N(6)-(1,2-dicarboxyethyl)-AMP + GDP + phosphate + 2 H(+) [RHEA:15753]
Step 2 of 2: adenylosuccinate lyase (EC 4.3.2.2). Genes: SAMN05192589_104261 (A0A1G6RWB8)
  N(6)-(1,2-dicarboxyethyl)-AMP = fumarate + AMP [RHEA:16853]
  (2S)-2-[5-amino-1-(5-phospho-beta-D-ribosyl)imidazole-4-carboxamido]succinate = 5-amino-1-(5-phospho-beta-D-ribosyl)imidazole-4-carboxamide + fumarate [RHEA:23920]

Pathway: AMP biosynthesis via de novo pathway (purine metabolism) in Paracidovorax valerianellae.
